Pathway: Fatty acid biosynthesis - Oceanidesulfovibrio marinus
KEGG pathway dms00061
Organism: Oceanidesulfovibrio marinus (Prokaryotes > Bacteria > Thermodesulfobacteriota > Oceanidesulfovibrio)
Genes are placed on KEGG's reference pathway by orthology. The organism may not use every step.
Class: Metabolism > Lipid metabolism

Fatty acid biosynthesis, initiation (module M00082, partly present)
(1) Acetyl-CoA <=> Malonyl-CoA. ATP + Acetyl-CoA + HCO3- <=> ADP + Orthophosphate + Malonyl-CoA (R00742, EC 6.4.1.2). Catalysed by acetyl-CoA carboxylase carboxyl transferase subunit alpha: E8L03_05450.
(2) Malonyl-CoA => Malonyl-[acyl-carrier protein]. Malonyl-CoA + Acyl-carrier protein <=> CoA + Malonyl-[acyl-carrier protein] (R01626, EC 2.3.1.39). Catalysed by [acyl-carrier-protein] S-malonyltransferase: E8L03_00730.
(3) From the substrate of step 1: Acetyl-CoA => Acetyl-[acyl-carrier protein]. Reaction R01624. No gene is listed for this step.
(4) Acetyl-[acyl-carrier protein] + Malonyl-[acyl-carrier protein] => Acetoacetyl-[acp]. Acetyl-[acyl-carrier protein] + Malonyl-[acyl-carrier protein] <=> Acetoacetyl-[acp] + CO2 + Acyl-carrier protein (R04355, EC 2.3.1.179). Catalysed by 3-oxoacyl-[acyl-carrier-protein] synthase II: fabF (E8L03_06615), fabF (E8L03_13555).
* Alternative to steps 3-4: Acetyl-CoA + Malonyl-[acyl-carrier protein] => Acetoacetyl-[acp]. Acetyl-CoA + Malonyl-[acyl-carrier protein] <=> Acetoacetyl-[acp] + CoA + CO2 (R10707, EC 2.3.1.180). Catalysed by 3-oxoacyl-[acyl-carrier-protein] synthase III: E8L03_06600.

Further reactions
* Acetoacetyl-[acp] <=> (3R)-3-Hydroxybutanoyl-[acyl-carrier protein]. (3R)-3-Hydroxybutanoyl-[acyl-carrier protein] + NADP+ <=> Acetoacetyl-[acp] + NADPH + H+ (R04533, EC 1.1.1.100). Catalysed by 3-oxoacyl-[acyl-carrier protein] reductase: fabG (E8L03_06605), E8L03_11175.
* (3R)-3-Hydroxybutanoyl-[acyl-carrier protein] <=> But-2-enoyl-[acyl-carrier protein]. (3R)-3-Hydroxybutanoyl-[acyl-carrier protein] <=> But-2-enoyl-[acyl-carrier protein] + H2O (R04428, EC 4.2.1.59). Catalysed by 3-hydroxyacyl-[acyl-carrier-protein] dehydratase: fabZ (E8L03_16590).
* Butyryl-[acp] + Malonyl-[acyl-carrier protein] => 3-Oxohexanoyl-[acp]. Butyryl-[acp] + Malonyl-[acyl-carrier protein] <=> 3-Oxohexanoyl-[acp] + CO2 + Acyl-carrier protein (R04952, EC 2.3.1.179). Catalysed by 3-oxoacyl-[acyl-carrier-protein] synthase II: fabF.
* 3-Oxohexanoyl-[acp] <=> (3R)-3-Hydroxyhexanoyl-[acyl-carrier protein]. (3R)-3-Hydroxyhexanoyl-[acyl-carrier protein] + NADP+ <=> 3-Oxohexanoyl-[acp] + NADPH + H+ (R04953, EC 1.1.1.100). Catalysed by 3-oxoacyl-[acyl-carrier protein] reductase: fabG, E8L03_11175.
* (3R)-3-Hydroxyhexanoyl-[acyl-carrier protein] <=> trans-Hex-2-enoyl-[acp]. (3R)-3-Hydroxyhexanoyl-[acyl-carrier protein] <=> trans-Hex-2-enoyl-[acp] + H2O (R04954, EC 4.2.1.59). Catalysed by 3-hydroxyacyl-[acyl-carrier-protein] dehydratase: fabZ.
* Hexanoyl-[acp] + Malonyl-[acyl-carrier protein] => 3-Oxooctanoyl-[acp]. Hexanoyl-[acp] + Malonyl-[acyl-carrier protein] <=> 3-Oxooctanoyl-[acp] + CO2 + Acyl-carrier protein (R04957, EC 2.3.1.179). Catalysed by 3-oxoacyl-[acyl-carrier-protein] synthase II: fabF.
* 3-Oxooctanoyl-[acp] <=> (3R)-3-Hydroxyoctanoyl-[acyl-carrier protein]. (3R)-3-Hydroxyoctanoyl-[acyl-carrier protein] + NADP+ <=> 3-Oxooctanoyl-[acp] + NADPH + H+ (R04536, EC 1.1.1.100). Catalysed by 3-oxoacyl-[acyl-carrier protein] reductase: fabG, E8L03_11175.
* (3R)-3-Hydroxyoctanoyl-[acyl-carrier protein] <=> trans-Oct-2-enoyl-[acp]. (3R)-3-Hydroxyoctanoyl-[acyl-carrier protein] <=> trans-Oct-2-enoyl-[acp] + H2O (R04537, EC 4.2.1.59). Catalysed by 3-hydroxyacyl-[acyl-carrier-protein] dehydratase: fabZ.
* Octanoyl-[acp] + Malonyl-[acyl-carrier protein] => 3-Oxodecanoyl-[acp]. Octanoyl-[acp] + Malonyl-[acyl-carrier protein] <=> 3-Oxodecanoyl-[acp] + CO2 + Acyl-carrier protein (R04960, EC 2.3.1.179). Catalysed by 3-oxoacyl-[acyl-carrier-protein] synthase II: fabF.
* 3-Oxodecanoyl-[acp] <=> (3R)-3-Hydroxydecanoyl-[acyl-carrier protein]. (3R)-3-Hydroxydecanoyl-[acyl-carrier protein] + NADP+ <=> 3-Oxodecanoyl-[acp] + NADPH (R04534, EC 1.1.1.100). Catalysed by 3-oxoacyl-[acyl-carrier protein] reductase: fabG, E8L03_11175.
* (3R)-3-Hydroxydecanoyl-[acyl-carrier protein] <=> trans-Dec-2-enoyl-[acp]. (3R)-3-Hydroxydecanoyl-[acyl-carrier protein] <=> trans-Dec-2-enoyl-[acp] + H2O (R04535, EC 4.2.1.59). Catalysed by 3-hydroxyacyl-[acyl-carrier-protein] dehydratase: fabZ.
* Decanoyl-[acp] + Malonyl-[acyl-carrier protein] => 3-Oxododecanoyl-[acp]. Decanoyl-[acp] + Malonyl-[acyl-carrier protein] <=> 3-Oxododecanoyl-[acp] + CO2 + Acyl-carrier protein (R04963, EC 2.3.1.179). Catalysed by 3-oxoacyl-[acyl-carrier-protein] synthase II: fabF.
* 3-Oxododecanoyl-[acp] <=> (3R)-3-Hydroxydodecanoyl-[acyl-carrier protein]. (3R)-3-Hydroxydodecanoyl-[acyl-carrier protein] + NADP+ <=> 3-Oxododecanoyl-[acp] + NADPH + H+ (R04964, EC 1.1.1.100). Catalysed by 3-oxoacyl-[acyl-carrier protein] reductase: fabG, E8L03_11175.
* (3R)-3-Hydroxydodecanoyl-[acyl-carrier protein] <=> trans-Dodec-2-enoyl-[acp]. (3R)-3-Hydroxydodecanoyl-[acyl-carrier protein] <=> trans-Dodec-2-enoyl-[acp] + H2O (R04965, EC 4.2.1.59). Catalysed by 3-hydroxyacyl-[acyl-carrier-protein] dehydratase: fabZ.
* Dodecanoyl-[acyl-carrier protein] + Malonyl-[acyl-carrier protein] => 3-Oxotetradecanoyl-[acp]. Dodecanoyl-[acyl-carrier protein] + Malonyl-[acyl-carrier protein] <=> 3-Oxotetradecanoyl-[acp] + CO2 + Acyl-carrier protein (R04726, EC 2.3.1.179). Catalysed by 3-oxoacyl-[acyl-carrier-protein] synthase II: fabF.
* 3-Oxotetradecanoyl-[acp] <=> (3R)-3-Hydroxytetradecanoyl-[acyl-carrier protein]. (3R)-3-Hydroxytetradecanoyl-[acyl-carrier protein] + NADP+ <=> 3-Oxotetradecanoyl-[acp] + NADPH + H+ (R04566, EC 1.1.1.100). Catalysed by 3-oxoacyl-[acyl-carrier protein] reductase: fabG, E8L03_11175.
* (3R)-3-Hydroxytetradecanoyl-[acyl-carrier protein] <=> trans-Tetradec-2-enoyl-[acp]. (3R)-3-Hydroxytetradecanoyl-[acyl-carrier protein] <=> trans-Tetradec-2-enoyl-[acp] + H2O (R04568, EC 4.2.1.59). Catalysed by 3-hydroxyacyl-[acyl-carrier-protein] dehydratase: fabZ.
* Tetradecanoyl-[acp] + Malonyl-[acyl-carrier protein] => 3-Oxohexadecanoyl-[acp]. Tetradecanoyl-[acp] + Malonyl-[acyl-carrier protein] <=> 3-Oxohexadecanoyl-[acp] + CO2 + Acyl-carrier protein (R04968, EC 2.3.1.179). Catalysed by 3-oxoacyl-[acyl-carrier-protein] synthase II: fabF.
* 3-Oxohexadecanoyl-[acp] <=> (3R)-3-Hydroxypalmitoyl-[acyl-carrier protein]. (3R)-3-Hydroxypalmitoyl-[acyl-carrier protein] + NADP+ <=> 3-Oxohexadecanoyl-[acp] + NADPH + H+ (R04543, EC 1.1.1.100). Catalysed by 3-oxoacyl-[acyl-carrier protein] reductase: fabG, E8L03_11175.
* (3R)-3-Hydroxypalmitoyl-[acyl-carrier protein] <=> trans-Hexadec-2-enoyl-[acp]. (3R)-3-Hydroxypalmitoyl-[acyl-carrier protein] <=> trans-Hexadec-2-enoyl-[acp] + H2O (R04544, EC 4.2.1.59). Catalysed by 3-hydroxyacyl-[acyl-carrier-protein] dehydratase: fabZ.
* Hexadecanoic acid => Palmitoyl-CoA. ATP + Hexadecanoic acid + CoA <=> AMP + Palmitoyl-CoA + Diphosphate (R01280, EC 6.2.1.3). Catalysed by long-chain-fatty-acid---CoA ligase: E8L03_02525, E8L03_10420, E8L03_20510.
* Acyl-[acyl-carrier protein] + Malonyl-[acyl-carrier protein] => 3-Oxoacyl-[acyl-carrier protein]. Acyl-[acyl-carrier protein] + Malonyl-[acyl-carrier protein] <=> 3-Oxoacyl-[acyl-carrier protein] + CO2 + Acyl-carrier protein (R02768, EC 2.3.1.179). Catalysed by 3-oxoacyl-[acyl-carrier-protein] synthase II: fabF.
* 3-Oxoacyl-[acyl-carrier protein] <=> (3R)-3-Hydroxyacyl-[acyl-carrier protein]. (3R)-3-Hydroxyacyl-[acyl-carrier protein] + NADP+ <=> 3-Oxoacyl-[acyl-carrier protein] + NADPH + H+ (R02767, EC 1.1.1.100). Catalysed by 3-oxoacyl-[acyl-carrier protein] reductase: fabG, E8L03_11175.
* (3R)-3-Hydroxyacyl-[acyl-carrier protein] <=> trans-2,3-Dehydroacyl-[acyl-carrier protein]. (3R)-3-Hydroxyacyl-[acyl-carrier protein] <=> trans-2,3-Dehydroacyl-[acyl-carrier protein] + H2O (R10208, EC 4.2.1.59). Catalysed by 3-hydroxyacyl-[acyl-carrier-protein] dehydratase: fabZ.
* Hexadecanoyl-[acp] + Malonyl-[acyl-carrier protein] => 3-Oxostearoyl-[acp]. Hexadecanoyl-[acp] + Malonyl-[acyl-carrier protein] <=> 3-Oxostearoyl-[acp] + Acyl-carrier protein + CO2 (R07762, EC 2.3.1.179). Catalysed by 3-oxoacyl-[acyl-carrier-protein] synthase II: fabF.
* 3-Oxostearoyl-[acp] <=> (3R)-3-Hydroxyoctadecanoyl-[acyl-carrier protein]. 3-Oxostearoyl-[acp] + NADPH + H+ <=> (3R)-3-Hydroxyoctadecanoyl-[acyl-carrier protein] + NADP+ (R07763, EC 1.1.1.100). Catalysed by 3-oxoacyl-[acyl-carrier protein] reductase: fabG, E8L03_11175.
* (3R)-3-Hydroxyoctadecanoyl-[acyl-carrier protein] <=> (2E)-Octadecenoyl-[acp]. (3R)-3-Hydroxyoctadecanoyl-[acyl-carrier protein] <=> (2E)-Octadecenoyl-[acp] + H2O (R07764, EC 2.3.1.-, 4.2.1.-). Catalysed by 3-hydroxyacyl-[acyl-carrier-protein] dehydratase: fabZ.
* Long-chain fatty acid => Long-chain acyl-CoA. ATP + Long-chain fatty acid + CoA <=> AMP + Diphosphate + Long-chain acyl-CoA (R00390, EC 6.2.1.3). Catalysed by long-chain-fatty-acid---CoA ligase: E8L03_02525, E8L03_10420, E8L03_20510.

Other genes on the map
* E8L03_06610: acyl carrier protein [K02078]

Modules complete in this genome
* beta-Oxidation, acyl-CoA synthesis (M00086)
